MapMan bin: Nucleotide metabolism > pyrimidines > de novo biosynthesis
Species: Phyllostachys edulis
Database: MapMan bin assignment (PLAZA 5.0)
Identifier: 6.2.1
Parent bin: Nucleotide metabolism > pyrimidines
Child terms with annotated genes: Nucleotide metabolism > pyrimidines > de novo biosynthesis > carbamoyl phosphate synthetase heterodimer (5); Nucleotide metabolism > pyrimidines > de novo biosynthesis > aspartate transcarbamoylase (1); Nucleotide metabolism > pyrimidines > de novo biosynthesis > dihydroorotase (1); Nucleotide metabolism > pyrimidines > de novo biosynthesis > dihydroorotate dehydrogenase (1); Nucleotide metabolism > pyrimidines > de novo biosynthesis > UMP synthase (3); Nucleotide metabolism > pyrimidines > de novo biosynthesis > CTP synthetase (8)

Nucleotide metabolism > pyrimidines > de novo biosynthesis > carbamoyl phosphate synthetase heterodimer (5):
- PH02Gene22172
- PH02Gene47415
- PH02Gene22023
- PH02Gene16224
- PH02Gene29668

Nucleotide metabolism > pyrimidines > de novo biosynthesis > aspartate transcarbamoylase (1):
- PH02Gene46453

Nucleotide metabolism > pyrimidines > de novo biosynthesis > dihydroorotase (1):
PH02Gene15109

Nucleotide metabolism > pyrimidines > de novo biosynthesis > dihydroorotate dehydrogenase (1):
PH02Gene38301

Nucleotide metabolism > pyrimidines > de novo biosynthesis > UMP synthase (3):
PH02Gene15906, PH02Gene21042, PH02Gene49699

Nucleotide metabolism > pyrimidines > de novo biosynthesis > CTP synthetase (8):
- PH02Gene17339
- PH02Gene22243
- PH02Gene26946
- PH02Gene06351
- PH02Gene07375
- PH02Gene19986
- PH02Gene04199
- PH02Gene14527
